Redox homeostasis > thiol-based redox regulation > thioredoxin reductase activities > ferredoxin-dependent thioredoxin reductase (FTR) complex > subunit beta
Oropetium thomaeum, MapMan bin assignment (PLAZA 5.0)

Identifier: 10.4.1.2.2
Parent bin: Redox homeostasis > thiol-based redox regulation > thioredoxin reductase activities > ferredoxin-dependent thioredoxin reductase (FTR) complex

Genes assigned to this bin (1):
- Ot_Chr2_g17210
